EMBL GEMs Virgibacillus pantothenticus DSM 26: Threonine and Lysine Metabolism
Organism: Virgibacillus pantothenticus DSM 26
14 reactions and 17 genes.
The model file names no subsystems; reactions are grouped by the subsystem or pathway that their identifiers have in BiGG, VMH, KEGG or MetaCyc, so a group may be only a fragment of its pathway.

1. Aspartate kinase (ASPK), EC 2.7.2.4
   L-Aspartate + ATP <=> 4-Phospho-L-aspartate + ADP  (cytosol)
   Genes: dapG [WP_050352791_1] or KBP50_RS08195 [WP_050353028_1]

2. Aspartate-semialdehyde dehydrogenase (ASAD), EC 1.2.1.11
   L-Aspartate 4-semialdehyde + Nicotinamide adenine dinucleotide phosphate + Phosphate <=> 4-Phospho-L-aspartate + H+ + Nicotinamide adenine dinucleotide phosphate - reduced  (cytosol)
   Genes: asd [WP_050352790_1]

3. L-allo-threonine dehydrogenase (ATHRDHr), EC 1.1.1.381
   L-Allo-threonine + Nicotinamide adenine dinucleotide phosphate <=> L-2-Amino-3-oxobutanoate + H+ + Nicotinamide adenine dinucleotide phosphate - reduced  (cytosol)
   Genes: KBP50_RS08305 [WP_050353007_1]

4. Homoserine dehydrogenase (NADPH) (HSDy), EC 1.1.1.3
   L-Homoserine + Nicotinamide adenine dinucleotide phosphate <=> L-Aspartate 4-semialdehyde + H+ + Nicotinamide adenine dinucleotide phosphate - reduced  (cytosol)
   Genes: KBP50_RS16105 [WP_050351466_1]

5. Dihydrodipicolinate synthase (DHDPS)
   L-Aspartate 4-semialdehyde + Pyruvate => 2,3-Dihydrodipicolinate + H+ + 2 H2O  (cytosol)
   Genes: dapA [WP_050350358_1] or WP_050352471.1 or dapA [WP_050352792_1]

6. Dihydrodipicolinate reductase (NADPH) (DHDPRy), EC 1.3.1.26
   2,3-Dihydrodipicolinate + H+ + Nicotinamide adenine dinucleotide phosphate - reduced => Nicotinamide adenine dinucleotide phosphate + 2,3,4,5-Tetrahydrodipicolinate  (cytosol)
   Genes: dapB [WP_050352927_1]

7. Tetrahydrodipicolinate succinylase (THDPS), EC 2.3.1.117
   H2O + Succinyl-CoA + 2,3,4,5-Tetrahydrodipicolinate => Coenzyme A + N-Succinyl-2-L-amino-6-oxoheptanedioate  (cytosol)
   Genes: KBP50_RS11955 [WP_050352344_1]

8. Succinyldiaminopimelate transaminase (SDPTA), EC 2.6.1.17
   2-Oxoglutarate + N-Succinyl-LL-2,6-diaminoheptanedioate <=> L-Glutamate + N-Succinyl-2-L-amino-6-oxoheptanedioate  (cytosol)
   Genes: KBP50_RS16900 [WP_050351598_1] or KBP50_RS13515 [WP_050352078_1]

9. Homoserine kinase (HSK), EC 2.7.1.39
   ATP + L-Homoserine => ADP + H+ + O-Phospho-L-homoserine  (cytosol)
   Genes: thrB [WP_050351468_1]

10. Threonine synthase (THRS), EC 4.2.3.1
   H2O + O-Phospho-L-homoserine => Phosphate + L-Threonine  (cytosol)
   Genes: thrC [WP_050351467_1]

11. Succinyl-diaminopimelate desuccinylase (SDPDS), EC 3.5.1.18
   H2O + N-Succinyl-LL-2,6-diaminoheptanedioate => LL-2,6-Diaminoheptanedioate + Succinate  (cytosol)
   Genes: KBP50_RS02555 [WP_050349841_1]

12. Diaminopimelate epimerase (DAPE), EC 5.1.1.7
   LL-2,6-Diaminoheptanedioate <=> Meso-2,6-Diaminoheptanedioate  (cytosol)
   Genes: dapF [WP_050350382_1]

13. Diaminopimelate decarboxylase (DAPDC), EC 4.1.1.20
   Meso-2,6-Diaminoheptanedioate + H+ => CO2 + L-Lysine  (cytosol)
   Genes: lysA [WP_050352990_1]

14. Lysine decarboxylase (LYSDC), EC 4.1.1.18
   H+ + L-Lysine => 1,5-Diaminopentane + CO2  (cytosol)
   Genes: KBP50_RS00405 [WP_050350510_1]